Glycine, serine, alanine, and threonine metabolism in Polaribacter atrinae KACC 17473
Subsystem of EMBL GEMs Polaribacter atrinae KACC 17473, a genome-scale metabolic model of Polaribacter atrinae KACC 17473. It holds 3 reactions and 2 genes.
The model file names no subsystems; reactions are grouped by the subsystem or pathway that their identifiers have in BiGG, VMH, KEGG or MetaCyc, so a group may be only a fragment of its pathway.

- L-2-Amino-3-oxobutanoate + CoA -> Acetyl-CoA + Glycine in the cytosol. Glycine C acetyltransferase  irreversible (EC 2.3.1.37), encoded by WP_068450450.1.
- L-Allo-threonine -> Acetaldehyde + Glycine in the cytosol. L-allo-Threonine Aldolase (EC 4.1.2.5), encoded by WP_068452949.1.
- L-Threonine -> Acetaldehyde + Glycine in the cytosol. Threonine aldolase (EC 4.1.2.5), encoded by WP_068452949.1.

Genes: WP_068450450.1, WP_068452949.1